One subsystem of EMBL GEMs Mycobacterium interjectum type strain ATCC 51457, a genome-scale metabolic model of Mycobacterium interjectum type strain ATCC 51457: 14 reactions and 15 genes.
The model file names no subsystems; reactions are grouped by the subsystem or pathway that their identifiers have in BiGG, VMH, KEGG or MetaCyc, so a group may be only a fragment of its pathway.

1. Acetolactate synthase, EC 2.2.1.6
   H+ + 2 Pyruvate -> (S)-2-Acetolactate + CO2  (cytosol)
   Genes: (WP_066909289.1 and WP_066909292.1) or (WP_066909292.1 and WP_066912515.1) or (WP_066909292.1 and WP_066916324.1)

2. Dihydroxy-acid dehydratase (2,3-dihydroxy-3-methylbutanoate), EC 4.2.1.9
   (R)-2,3-Dihydroxy-3-methylbutanoate -> 3-Methyl-2-oxobutanoate + H2O  (cytosol)
   Genes: WP_066914915.1

3. 2-isopropylmalate synthase, EC 2.3.3.13
   3-Methyl-2-oxobutanoate + Acetyl-CoA + H2O -> 3-Carboxy-3-hydroxy-4-methylpentanoate + CoA + H+  (cytosol)
   Genes: WP_066916758.1

4. 2-isopropylmalate hydratase, EC 4.2.1.33
   2-Isopropylmaleate + H2O <-> 3-Carboxy-3-hydroxy-4-methylpentanoate  (cytosol)
   Genes: WP_066913004.1 or (WP_066909324.1 and WP_066909411.1) or (WP_066913002.1 and WP_066913004.1)

5. Valine transaminase, EC 2.6.1.6
   2-Oxoglutarate + L-Valine <-> 3-Methyl-2-oxobutanoate + L-Glutamate  (cytosol)
   Genes: WP_066913433.1

6. Isoleucine transaminase, EC 2.6.1.42
   2-Oxoglutarate + L-Isoleucine <-> (S)-3-Methyl-2-oxopentanoate + L-Glutamate  (cytosol)
   Genes: WP_066913433.1

7. Leucine transaminase, EC 2.6.1.67
   2-Oxoglutarate + L-Leucine <-> 4-Methyl-2-oxopentanoate + L-Glutamate  (cytosol)
   Genes: WP_066913433.1

8. 3-isopropylmalate dehydrogenase, EC 1.1.1.85
   3-Carboxy-2-hydroxy-4-methylpentanoate + NAD+ -> 3-Carboxy-4-methyl-2-oxopentanoate + H+ + NADH  (cytosol)
   Genes: WP_084453970.1

9. 2-Oxo-4-methyl-3-carboxypentanoate decarboxylation, EC 1.1.1.85
   3-Carboxy-4-methyl-2-oxopentanoate + H+ -> 4-Methyl-2-oxopentanoate + CO2  (cytosol)
   Genes: none (spontaneous)

10. 3-isopropylmalate dehydratase, EC 4.2.1.33
   3-Carboxy-2-hydroxy-4-methylpentanoate <-> 2-Isopropylmaleate + H2O  (cytosol)
   Genes: WP_066913004.1 or (WP_066909324.1 and WP_066909411.1) or (WP_066913002.1 and WP_066913004.1)

11. L-threonine deaminase, EC 4.3.1.19
   L-Threonine -> 2-Oxobutanoate + Ammonium  (cytosol)
   Genes: WP_066910900.1 or WP_066913012.1

12. 2-aceto-2-hydroxybutanoate synthase, EC 2.2.1.6
   2-Oxobutanoate + H+ + Pyruvate -> (S)-2-Aceto-2-hydroxybutanoate + CO2  (cytosol)

13. Ketol-acid reductoisomerase (2-Acetolactate), EC 1.1.1.86
   (S)-2-Aceto-2-hydroxybutanoate + H+ + NADPH <-> (R)-2,3-Dihydroxy-3-methylpentanoate + NADP+  (cytosol)
   Genes: WP_084453969.1

14. Dihydroxy-acid dehydratase (2,3-dihydroxy-3-methylpentanoate), EC 4.2.1.9
   (R)-2,3-Dihydroxy-3-methylpentanoate -> (S)-3-Methyl-2-oxopentanoate + H2O  (cytosol)
   Genes: WP_066914915.1

Genes: WP_066909289.1, WP_066909292.1, WP_066912515.1, WP_066916324.1, WP_066914915.1, WP_066913433.1, WP_084453970.1, WP_066913004.1, WP_066909324.1, WP_066909411.1, WP_066913002.1, WP_066916758.1, WP_084453969.1, WP_066910900.1, WP_066913012.1

Subsystem: Valine, leucine, and isoleucine metabolism